Transport, Outer Membrane in Cellulomonas bogoriensis 69B4 DSM 16987
Subsystem of EMBL GEMs Cellulomonas bogoriensis 69B4 DSM 16987, a genome-scale metabolic model of Cellulomonas bogoriensis 69B4 DSM 16987. It holds 5 reactions and 1 gene.
The model file names no subsystems; reactions are grouped by the subsystem or pathway that their identifiers have in BiGG, VMH, KEGG or MetaCyc, so a group may be only a fragment of its pathway.

1. Arsenate transporter (extracellular to periplasm)
   Arsenate [extracellular space] <=> Arsenate [periplasm]

2. Deoxycytidine transport via diffusion (extracellular to periplasm)
   Deoxycytidine [extracellular space] <=> Deoxycytidine [periplasm]

3. 4-hydroxyphenylacetate transport via diffusion (extracellular to periplasm)
   4-Hydroxyphenylacetate [extracellular space] <=> 4-Hydroxyphenylacetate [periplasm]
   Genes: WP_035057670.1

4. Protoheme transport irreversible out via diffusion (periplasm to extracellular)
   Protoheme [periplasm] => Protoheme [extracellular space]

5. Salmochelin S4 Fe III transport via ton system extracellular
   H+ [periplasm] + Salmochelin-S4-Fe-III [extracellular space] => H+ [cytosol] + Salmochelin-S4-Fe-III [periplasm]